Pathway: Valine, leucine and isoleucine biosynthesis - Mesorhizobium australicum
KEGG pathway mam00290
Organism: Mesorhizobium australicum (Prokaryotes > Bacteria > Alphaproteobacteria > Mesorhizobium)
Derived from the reference map by orthology, which does not show that the pathway is active here.
Only part of this genome's gene assignments is listed here.
Class: Metabolism > Amino acid metabolism

Valine/isoleucine biosynthesis, pyruvate => valine / 2-oxobutanoate => isoleucine (module M00019, complete in this genome)
(1) Pyruvate => (S)-2-Acetolactate. (S)-2-Acetolactate + CO2 <=> 2 Pyruvate (R00226, EC 2.2.1.6). Catalysed by acetolactate synthase I/II/III large subunit: Mesau_00285, Mesau_01574, Mesau_03377, Mesau_03506, Mesau_05361; acetolactate synthase I/III small subunit: Mesau_03507.
(2) (S)-2-Acetolactate <=> 3-Hydroxy-3-methyl-2-oxobutanoic acid (R05071, EC 1.1.1.86). Catalysed by ketol-acid reductoisomerase: Mesau_03527.
(3) 3-Hydroxy-3-methyl-2-oxobutanoic acid <=> (R)-2,3-Dihydroxy-3-methylbutanoate. (R)-2,3-Dihydroxy-3-methylbutanoate + NADP+ <=> 3-Hydroxy-3-methyl-2-oxobutanoic acid + NADPH + H+ (R04440, EC 1.1.1.86). Catalysed by ketol-acid reductoisomerase: Mesau_03527.
  Alternative to steps 2-3: (S)-2-Acetolactate => (R)-2,3-Dihydroxy-3-methylbutanoate. (R)-2,3-Dihydroxy-3-methylbutanoate + NADP+ <=> (S)-2-Acetolactate + NADPH + H+ (R04439, EC 1.1.1.86). Catalysed by ketol-acid reductoisomerase: Mesau_03527.
(4) (R)-2,3-Dihydroxy-3-methylbutanoate => 3-Methyl-2-oxobutanoic acid. (R)-2,3-Dihydroxy-3-methylbutanoate <=> 3-Methyl-2-oxobutanoic acid + H2O (R04441, EC 4.2.1.9). Catalysed by dihydroxy-acid dehydratase: Mesau_00166, Mesau_03748.
(5) 3-Methyl-2-oxobutanoic acid => L-Valine. L-Valine + 2-Oxoglutarate <=> 3-Methyl-2-oxobutanoic acid + L-Glutamate (R01214, EC 2.6.1.42). Catalysed by branched-chain amino acid aminotransferase: Mesau_02216, Mesau_04967.
(6) New starting compound: 2-Oxobutanoate => (S)-2-Aceto-2-hydroxybutanoate. Pyruvate + 2-Oxobutanoate <=> (S)-2-Aceto-2-hydroxybutanoate + CO2 (R08648, EC 2.2.1.6). Catalysed by acetolactate synthase I/II/III large subunit: Mesau_00285, Mesau_01574, Mesau_03377, Mesau_03506, Mesau_05361; acetolactate synthase I/III small subunit: Mesau_03507.
(7) (S)-2-Aceto-2-hydroxybutanoate <=> (R)-3-Hydroxy-3-methyl-2-oxopentanoate (R05069, EC 1.1.1.86). Catalysed by ketol-acid reductoisomerase: Mesau_03527.
(8) (R)-3-Hydroxy-3-methyl-2-oxopentanoate <=> (R)-2,3-Dihydroxy-3-methylpentanoate. (R)-2,3-Dihydroxy-3-methylpentanoate + NADP+ <=> (R)-3-Hydroxy-3-methyl-2-oxopentanoate + NADPH + H+ (R05068, EC 1.1.1.86). Catalysed by ketol-acid reductoisomerase: Mesau_03527.
(9) (R)-2,3-Dihydroxy-3-methylpentanoate => (S)-3-Methyl-2-oxopentanoic acid. (R)-2,3-Dihydroxy-3-methylpentanoate <=> (S)-3-Methyl-2-oxopentanoic acid + H2O (R05070, EC 4.2.1.9). Catalysed by dihydroxy-acid dehydratase: Mesau_00166, Mesau_03748.
(10) (S)-3-Methyl-2-oxopentanoic acid => L-Isoleucine. L-Isoleucine + 2-Oxoglutarate <=> (S)-3-Methyl-2-oxopentanoic acid + L-Glutamate (R02199, EC 2.6.1.42). Catalysed by branched-chain amino acid aminotransferase: Mesau_02216, Mesau_04967.

Leucine biosynthesis, 2-oxoisovalerate => 2-oxoisocaproate (module M00432, complete in this genome)
(1) 3-Methyl-2-oxobutanoic acid + Acetyl-CoA => alpha-Isopropylmalate. alpha-Isopropylmalate + CoA <=> Acetyl-CoA + 3-Methyl-2-oxobutanoic acid + H2O (R01213, EC 2.3.3.13). Catalysed by 2-isopropylmalate synthase: Mesau_02120, Mesau_04847.
(2) alpha-Isopropylmalate <=> (2R,3S)-3-Isopropylmalate. alpha-Isopropylmalate <=> 2-Isopropylmaleate + H2O (R03968, EC 4.2.1.33). Catalysed by 3-isopropylmalate/(R)-2-methylmalate dehydratase large subunit: Mesau_01080; 3-isopropylmalate/(R)-2-methylmalate dehydratase small subunit: Mesau_01024. Then: (2R,3S)-3-Isopropylmalate <=> 2-Isopropylmaleate + H2O (R04001, EC 4.2.1.33). Catalysed by 3-isopropylmalate/(R)-2-methylmalate dehydratase large subunit: Mesau_01080; 3-isopropylmalate/(R)-2-methylmalate dehydratase small subunit: Mesau_01024.
(3) (2R,3S)-3-Isopropylmalate => 4-Methyl-2-oxopentanoate. (2R,3S)-3-Isopropylmalate + NAD+ <=> (2S)-2-Isopropyl-3-oxosuccinate + NADH + H+ (R04426, EC 1.1.1.85). Catalysed by 3-isopropylmalate dehydrogenase: Mesau_01019. Then: 4-Methyl-2-oxopentanoate + CO2 <=> (2S)-2-Isopropyl-3-oxosuccinate (R01652). Non-enzymatic.

Isoleucine biosynthesis, pyruvate => 2-oxobutanoate (module M00535, partly present)
(1) Pyruvate => (R)-2-Methylmalate. Reaction R07399.
(2) (R)-2-Methylmalate => 2-Methylmaleate. (R)-2-Methylmalate <=> 2-Methylmaleate + H2O (R03896, EC 4.2.1.35). Catalysed by 3-isopropylmalate/(R)-2-methylmalate dehydratase large subunit: Mesau_01080; 3-isopropylmalate/(R)-2-methylmalate dehydratase small subunit: Mesau_01024.
(3) 2-Methylmaleate => D-erythro-3-Methylmalate. 2-Methylmaleate + H2O <=> D-erythro-3-Methylmalate (R03898, EC 4.2.1.35). Catalysed by 3-isopropylmalate/(R)-2-methylmalate dehydratase large subunit: Mesau_01080; 3-isopropylmalate/(R)-2-methylmalate dehydratase small subunit: Mesau_01024.
(4) D-erythro-3-Methylmalate => 2-Oxobutanoate. 2-Oxobutanoate + CO2 + NADH + H+ <=> D-erythro-3-Methylmalate + NAD+ (R00994, EC 1.1.1.85). Catalysed by 3-isopropylmalate dehydrogenase: Mesau_01019.

Further reactions
  L-Threonine => 2-Oxobutanoate. L-Threonine <=> 2-Oxobutanoate + Ammonia (R00996, EC 4.3.1.19). Catalysed by threonine dehydratase: Mesau_00816, Mesau_01613, Mesau_04341, Mesau_04981, Mesau_05395.
  L-Leucine <=> 4-Methyl-2-oxopentanoate. L-Leucine + 2-Oxoglutarate <=> 4-Methyl-2-oxopentanoate + L-Glutamate (R01090, EC 2.6.1.42). Catalysed by branched-chain amino acid aminotransferase: Mesau_02216, Mesau_04967.

Modules complete in this genome
  Valine/isoleucine biosynthesis, pyruvate => valine / 2-oxobutanoate => isoleucine (M00019)
  Isoleucine biosynthesis, threonine => 2-oxobutanoate => isoleucine (M00570)
  Leucine biosynthesis, 2-oxoisovalerate => 2-oxoisocaproate (M00432)
